Organism: Glycine max
Source: MapMan bin assignment (MapMan store resource 533)

Genes assigned to this bin (3):
- LOC100499702 (uncharacterized LOC100499702)
- LOC100527655 (uncharacterized LOC100527655)
- LOC100795312 (Golgi apparatus membrane protein-like protein ECHIDNA)

MapMan bin: Vesicle trafficking > exocytic trafficking > secretory vesicle trafficking > ECHIDNA-YIP trafficking complex > component ECHIDNA
Identifier: 22.4.3.2.1
Parent bin: Vesicle trafficking > exocytic trafficking > secretory vesicle trafficking > ECHIDNA-YIP trafficking complex
